MapMan bin: Protein modification > phosphorylation > TKL protein kinase superfamily > MLK protein kinase families > protein kinase (MLK-I)
Species: Vanilla planifolia
Database: MapMan bin assignment (PLAZA 5.0)
Identifier: 18.4.1.31.1
Parent bin: Protein modification > phosphorylation > TKL protein kinase superfamily > MLK protein kinase families

Genes assigned to this bin (3):
- HPP92_008644
- HPP92_008768
- HPP92_009161
